One subsystem of KBase model GCF_000025625.1, a genome-scale metabolic model of Natrialba magadii ATCC 43099: 11 reactions and 9 genes.
The model file names no subsystems; reactions are grouped by the subsystem or pathway that their identifiers have in BiGG, VMH, KEGG or MetaCyc, so a group may be only a fragment of its pathway.

1. ATP:pantothenate 4'-phosphotransferase, EC 2.7.1.33
   ATP + PAN ⇌ ADP + H+ + 4-phosphopantothenate  (cytosol)
   Genes: NMAG_RS05135

2. (R)-4'-Phosphopantothenate:L-cysteine ligase, EC 6.3.2.5
   CTP + L-Cysteine + 4-phosphopantothenate → PPi + CMP + 2 H+ + (R)-4'-Phosphopantothenoyl-L-cysteine  (cytosol)
   Genes: coaBC

3. N-[(R)-4'-Phosphopantothenoyl]-L-cysteine carboxy-lyase, EC 4.1.1.36
   H+ + (R)-4'-Phosphopantothenoyl-L-cysteine → CO2 + Phosphopantetheine  (cytosol)
   Genes: coaBC

4. ATP:pantetheine-4'-phosphate adenylyltransferase, EC 2.7.7.3
   ATP + Phosphopantetheine ⇌ PPi + Dephospho-CoA  (cytosol)
   Genes: NMAG_RS02340

5. ATP:dephospho-CoA 3'-phosphotransferase, EC 2.7.1.24
   ATP + Dephospho-CoA → ADP + CoA + H+  (cytosol)
   Genes: NMAG_RS08645 and NMAG_RS08640

6. (R)-4'-Phosphopantothenate:L-cysteine ligase, EC 6.3.2.5, 6.3.2.51
   ATP + L-Cysteine + 4-phosphopantothenate → PPi + AMP + 2 H+ + (R)-4'-Phosphopantothenoyl-L-cysteine  (cytosol)
   Genes: coaBC

7. (R)-Pantoate:NADP+ 2-oxidoreductase, EC 1.1.1.169
   NADP + Pantoate ⇌ NADPH + H+ + 2-Dehydropantoate  (cytosol)
   Genes: ilvC or NMAG_RS09550

8. 5,10-Methylenetetrahydrofolate:3-methyl-2-oxobutanoate hydroxymethyltransferase, EC 2.1.2.11
   H2O + 3-Methyl-2-oxobutanoate + 5-10-Methylenetetrahydrofolate ⇌ Tetrahydrofolate + 2-Dehydropantoate  (cytosol)
   Genes: panB

9. 2,3-Dihydroxy-3-methylbutanoate:NADP+ oxidoreductase (isomerizing), EC 1.1.1.86
   NADPH + H+ + ALCTT ⇌ NADP + 2,3-Dihydroxy-isovalerate  (cytosol)
   Genes: ilvC

10. 2,3-Dihydroxy-3-methylbutanoate hydro-lyase, EC 4.2.1.9
   2,3-Dihydroxy-isovalerate → H2O + 3-Methyl-2-oxobutanoate  (cytosol)
   Genes: ilvD

11. CoA:apo-[acyl-carrier-protein] pantetheinephosphotransferase, EC 2.7.8.-, 2.7.8.7
   CoA + apo-ACP → Adenosine 3-5-bisphosphate + ACP  (cytosol)

Subsystem: Pantothenate and CoA biosynthesis